Organism: Chara braunii
Source: MapMan bin assignment (PLAZA 5.0)

TRNA/rRNA cytidine acetyltransferase (1):
CBR_g45300

Adaptor protein (1):
CBR_g300

MapMan bin: RNA processing > RNA modification > acetylation
Identifier: 16.5.9
Parent bin: RNA processing > RNA modification
Child terms with annotated genes: RNA processing > RNA modification > acetylation > tRNA/rRNA cytidine acetyltransferase (1); RNA processing > RNA modification > acetylation > adaptor protein (1)
